Organism: Phyllostachys edulis
Source: MapMan bin assignment (PLAZA 5.0)

Genes assigned to this bin (4):
PH02Gene37570, PH02Gene13126, PH02Gene11133, PH02Gene11692

MapMan bin: Chromatin organisation > nucleosome remodeling > CHD chromatin remodeling activities > CHD3-type chromatin remodeling factor (PKL/PKR)
Identifier: 12.4.7.2
Parent bin: Chromatin organisation > nucleosome remodeling > CHD chromatin remodeling activities
